L-glutamate degradation IV

Organism: Zostera marina
Source: ZmarinaCyc enzyme list, placed on PMN pathways by enzyme name (computationally predicted pathway/genome database)

Steps:
1. L-glutamate + H+ => 4-aminobutanoate + CO2 (EC 4.1.1.15; GLUTDECARBOX-RXN)
   enzyme: glutamate decarboxylase A, encoded by Zosma01g30500, Zosma02g19830
2. 4-aminobutanoate + 2-oxoglutarate => succinate semialdehyde + L-glutamate (EC 2.6.1.19; GABATRANSAM-RXN)
   enzyme: 4-aminobutyrate aminotransferase, encoded by Zosma03g00050, Zosma07g02390
3. H+ + NADPH + succinate semialdehyde => NADP+ + 4-hydroxybutanoate (EC 1.1.1; RXN-11002)
   enzyme: succinate semialdehyde reductase (NADPH), encoded by Zosma05g10580
4. 4-aminobutanoate + pyruvate => succinate semialdehyde + L-alanine (EC 2.6.1.96; RXN-6902)
   enzyme: gamma aminobutyrate transaminase, encoded by Zosma03g00050
   follows step 1
5. succinate semialdehyde + H2O + NAD+ => succinate + NADH + 2 H+ (EC 1.2.1.24; SUCCINATE-SEMIALDEHYDE-DEHYDROGENASE-RXN)
   enzyme: succinate semialdehyde dehydrogenase (NAD+), encoded by Zosma05g19330, Zosma04g02720
   follows step 2

Genes (7): Zosma01g30500, Zosma02g19830, Zosma03g00050, Zosma07g02390, Zosma05g10580, Zosma05g19330, Zosma04g02720

Identifier: PWY-4321
Synonyms: GABA shunt; 4-aminobutyrate shunt; γ-aminobutyrate shunt
Pathway class: L-glutamate Degradation
Evidence in the reference record: computational

Summary (from the reference record of this pathway):
4-aminobutanoate (GABA) is the major inhibitory neurotransmitter in the mammalian brain. Recent findings suggest that GABA has a role as a signal molecule in plants as well [PMID 15003233]. In both animals and plants GABA is produced by the cytosolic enzyme glutamate decarboxylase. GABA is degraded to succinate by the enzymes γ-aminobutyrate transaminase and NAD-dependent succinate semialdehyde dehydrogenase. The transamination of (GABA) with 2-oxoglutarate to form succinate semialdehyde was first discovered in mammalian brain [PMID 13044808]. The action of these three enzymes combined defines a short pathway known as the GABA shunt, since it channels glutamate into the the TCA cycle I (prokaryotic) bypassing two steps of that cycle. This eukaryotic pathway starts at the cytosol, where GABA is formed from glutamate. GABA then enters the mytochondrion, where the other two enzymes operate [PMID 15003233]. An alternative route of converting succinic semialdehyde is via the cytosolic enzyme γ-hydroxybutyrate dehydrogenase. The role of the alternative product 4-hydroxybutyrate in plants is unclear. While mammals only have 2-oxoglutarate-dependent GABA-transaminase (see GABA shunt), both 2-oxoglutarate-dependent and pyruvate-dependent GABA-transaminase activities have been detected in crude plant extracts. The physiological roles and significance of this pathway include: 1) Assimilates carbons from glutamate to succinate which then enters the TCA cycle and thus functions as part of the mechanism plants use to maintain the carbon-nitrogen balance; 2) Protects plants from oxidative stress by providing the mitochondrial respiratory chain with NADH and succinate, generated in the succinic semialdehyde dehydrogenase reaction; 3) Glutamate decarboxylase (GAD) is activated by acidic pH, and that the reaction catalyzed by GAD removes protons suggesting the pathway may also regulate the cytosolic pH balance; 4) The intermediate metabolite γ-aminobutyrate (GABA) is speculated to function as a nitrogen storage form, a deterrent of plant pathogen, an osmo-regulator, and a plant signal molecule involved in pollen tube growth. For a comprehensive review see [PMID 15003233].
